MapMan bin: Cell cycle organisation > DNA replication > initiation > GINS DNA replication fork maintenance complex > component PSF2
Species: Secale cereale
Database: MapMan bin assignment (PLAZA 5.0)
Identifier: 13.2.2.5.2
Parent bin: Cell cycle organisation > DNA replication > initiation > GINS DNA replication fork maintenance complex

Genes assigned to this bin (1):
- GWHGASIY004481
